Photobacterium_phosphoreum_MAG_03_testmultiplegenomes (TheMEMOLab/SalmonMicrobialGenomeAtlas_SMGA), a genome-scale metabolic model of Photobacterium phosphoreum: subsystems with one or two reactions
The model file names no subsystems; reactions are grouped by the subsystem or pathway that their identifiers have in BiGG, VMH, KEGG or MetaCyc, so a group may be only a fragment of its pathway.

- H2O + Diphosphate → H+ + 2 Phosphate in the cytosol. diphosphate phosphohydrolase (EC 3.6.1.1), encoded by (Photobacterium_phosphoreum_MAG_03__testmultiplegenomes.RAST.CDS.1118 or Photobacterium_phosphoreum_MAG_03__testmultiplegenomes.RAST.CDS.3979) or Photobacterium_phosphoreum_MAG_03__testmultiplegenomes.RAST.CDS.2757.
Subsystem: (aminomethyl)phosphonate degradation

- H2O + Maltose → 2 D-Glucose in the cytosol. maltose glucohydrolase (EC 3.2.1.20), encoded by Photobacterium_phosphoreum_MAG_03__testmultiplegenomes.RAST.CDS.1566.
Subsystem: Starch and sucrose metabolism

- H+ + NAD+ + 2 Fe2+ ⇌ NADH + 2 Iron (Fe3+) in the cytosol. Fe2 plus NAD plus oxidoreductase (EC 1.16.1.7), encoded by unknown gene.
Subsystem: iron reduction and absorption

- Pyruvate + NAD+ + CoA → CO2 + NADH + Acetyl-CoA in the cytosol. pyruvate NAD plus 2 oxidoreductase CoA acetylating (EC 1.2.1.-, 1.2.1.M10, 1.2.4.1), encoded by Photobacterium_phosphoreum_MAG_03__testmultiplegenomes.RAST.CDS.3031 or (Photobacterium_phosphoreum_MAG_03__testmultiplegenomes.RAST.CDS.530 or Photobacterium_phosphoreum_MAG_03__testmultiplegenomes.RAST.CDS.3033) or Photobacterium_phosphoreum_MAG_03__testmultiplegenomes.RAST.CDS.3032.
Subsystem: pyruvate fermentation to acetate and lactate I

- H+ + Pyruvate → CO2 + Acetaldehyde in the cytosol. pyruvate carboxy lyase acetaldehyde forming (EC 4.1.1.1), encoded by Photobacterium_phosphoreum_MAG_03__testmultiplegenomes.RAST.CDS.4769.
Subsystem: pyruvate fermentation to ethanol II

- Phosphate + Acetyl-CoA ⇌ CoA + Acetyl phosphate in the cytosol. acetyl CoA phosphate acetyltransferase (EC 2.3.1.8), encoded by Photobacterium_phosphoreum_MAG_03__testmultiplegenomes.RAST.CDS.2379.
- ATP + Acetate ⇌ ADP + Acetyl phosphate in the cytosol. ATP acetate phosphotransferase (EC 2.7.2.1, 2.7.2.15), encoded by Photobacterium_phosphoreum_MAG_03__testmultiplegenomes.RAST.CDS.2378 or Photobacterium_phosphoreum_MAG_03__testmultiplegenomes.RAST.CDS.4776.
Subsystem: Taurine and hypotaurine metabolism

- O2 + Hydrogen peroxide → 2 H+ + 2 Superoxide anion in the cytosol. superoxide superoxide oxidoreductase (EC 1.15.1.1), encoded by (Photobacterium_phosphoreum_MAG_03__testmultiplegenomes.RAST.CDS.1318 or Photobacterium_phosphoreum_MAG_03__testmultiplegenomes.RAST.CDS.850) or Photobacterium_phosphoreum_MAG_03__testmultiplegenomes.RAST.CDS.2159.
Subsystem: superoxide radicals degradation

- L-Alanine ⇌ D-Alanine in the cytosol. alanine racemase (EC 5.1.1.1), encoded by Photobacterium_phosphoreum_MAG_03__testmultiplegenomes.RAST.CDS.2278.
- ATP + 2 D-Alanine → H+ + ADP + Phosphate + D-Alanyl-D-alanine in the cytosol. D alanine D alanine ligase ADP forming (EC 6.3.2.4), encoded by Photobacterium_phosphoreum_MAG_03__testmultiplegenomes.RAST.CDS.2666.
Subsystem: D-Alanine metabolism

- H+ + FAD + Succinate → Fumarate + FADH2 in the cytosol. Succinate acceptor oxidoreductase (EC 1.3.99.1), encoded by Photobacterium_phosphoreum_MAG_03__testmultiplegenomes.RAST.CDS.3414 or Photobacterium_phosphoreum_MAG_03__testmultiplegenomes.RAST.CDS.3413 or Photobacterium_phosphoreum_MAG_03__testmultiplegenomes.RAST.CDS.1847 or Photobacterium_phosphoreum_MAG_03__testmultiplegenomes.RAST.CDS.1846.
- NADPH + Propenoyl-CoA ⇌ NADP+ + Propanoyl-CoA in the cytosol. propanoyl CoA NADP plus 2 oxidoreductase (EC 1.3.1.-, 1.3.1.84), encoded by Photobacterium_phosphoreum_MAG_03__testmultiplegenomes.RAST.CDS.172 or Photobacterium_phosphoreum_MAG_03__testmultiplegenomes.RAST.CDS.1866 or Photobacterium_phosphoreum_MAG_03__testmultiplegenomes.RAST.CDS.164.
Subsystem: Carbon fixation pathways in prokaryotes

- Pyruvate + 2 Aminoethyl phosphonate ⇌ L-Alanine + ppaca in the cytosol. 2 Aminoethylphosphonate pyruvate aminotransferase (EC 2.6.1.37), encoded by Photobacterium_phosphoreum_MAG_03__testmultiplegenomes.RAST.CDS.3354.
- H2O + ppaca → H+ + Phosphate + Acetaldehyde in the cytosol. 2 Phosphonoacetaldehyde phosphonohydrolase (EC 3.11.1.1), encoded by Photobacterium_phosphoreum_MAG_03__testmultiplegenomes.RAST.CDS.3353.
Subsystem: Phosphonate and phosphinate metabolism

- NADP+ + D-Glucose 6-phosphate → H+ + NADPH + 6-phospho-D-glucono-1,5-lactone in the cytosol. D glucose 6 phosphate NADP plus 1 oxidoreductase (EC 1.1.1.363, 1.1.1.49), encoded by Photobacterium_phosphoreum_MAG_03__testmultiplegenomes.RAST.CDS.3866.
Subsystem: pentose phosphate pathway (oxidative branch) I

- 2 H+ + NADH + Beta-Alanine ⇌ H2O + NAD+ + Beta-Aminopropion aldehyde in the cytosol. 3 aminopropanal NAD plus oxidoreductase (EC 1.2.1.-, 1.2.1.19, 1.2.1.3), encoded by Photobacterium_phosphoreum_MAG_03__testmultiplegenomes.RAST.CDS.1531.
- ATP + Beta-Alanine + pant_R → 2 H+ + Diphosphate + AMP + pnto_R in the cytosol. Pantoate beta alanine ligase AMP forming (EC 6.3.2.1), encoded by Photobacterium_phosphoreum_MAG_03__testmultiplegenomes.RAST.CDS.3049.
Subsystem: beta-Alanine metabolism

- Phosphoenolpyruvate + Dihydroxyacetone ⇌ Pyruvate + Dihydroxyacetone phosphate in the cytosol. Phosphoenolpyruvate glycerone phosphotransferase (EC 2.7.1.121), encoded by Photobacterium_phosphoreum_MAG_03__testmultiplegenomes.RAST.CDS.3232.
Subsystem: glycerol degradation V

- H2O + 1D-myo-Inositol 1-phosphate → Phosphate + Myo-Inositol in the cytosol. 1D myo Inositol 1 phosphate phosphohydrolase (EC 3.1.3.25), encoded by Photobacterium_phosphoreum_MAG_03__testmultiplegenomes.RAST.CDS.2224.
- H2O + 1D-myo-Inositol 4-phosphate → Phosphate + Myo-Inositol in the cytosol. 1D myo Inositol 4 phosphate phosphohydrolase (EC 3.1.3.25), encoded by Photobacterium_phosphoreum_MAG_03__testmultiplegenomes.RAST.CDS.2224.
Subsystem: Inositol phosphate metabolism

- ATP + CoA + Acetoacetate → H+ + Diphosphate + AMP + Acetoacetyl-CoA in the cytosol. Acetoacetate CoA ligase AMP forming (EC 6.2.1.16), encoded by Photobacterium_phosphoreum_MAG_03__testmultiplegenomes.RAST.CDS.912 or Photobacterium_phosphoreum_MAG_03__testmultiplegenomes.RAST.CDS.3943 or Photobacterium_phosphoreum_MAG_03__testmultiplegenomes.RAST.CDS.3439.
- H+ + alac_S → CO2 + actn_R in the cytosol. S 2 Hydroxy 2 methyl 3 oxobutanoate carboxy lyase (EC 4.1.1.5), encoded by Photobacterium_phosphoreum_MAG_03__testmultiplegenomes.RAST.CDS.4202.
Subsystem: Butanoate metabolism

- D-Arabinose 5-phosphate ⇌ D-Ribulose 5-phosphate in the cytosol. D arabinose 5 phosphate aldose ketose isomerase (EC 5.3.1.13), encoded by Photobacterium_phosphoreum_MAG_03__testmultiplegenomes.RAST.CDS.2975.
Subsystem: superpathway of (Kdo)2-lipid A biosynthesis

- ATP + Sedoheptulose 7-phosphate → H+ + ADP + Sedoheptulose 1,7-bisphosphate in the cytosol. ATP Sedoheptulose 7 phosphate 1 phosphotransferase (EC 2.7.1.11), encoded by Photobacterium_phosphoreum_MAG_03__testmultiplegenomes.RAST.CDS.4853.
Subsystem: sedoheptulose bisphosphate bypass

- Pyruvate + L-Aspartate 4-semialdehyde → 2 H2O + H+ + 2,3-Dihydrodipicolinate in the cytosol. L Aspartate 4 semialdehyde hydro lyase adding pyruvate and cyclizing (EC 4.2.1.52), encoded by Photobacterium_phosphoreum_MAG_03__testmultiplegenomes.RAST.CDS.4417.
Subsystem: L-lysine biosynthesis I

- H+ + Formate + 2-Oxopent-4-enoate ⇌ H2O + 2hmsa in the cytosol. 2 hydroxymuconate semialdehyde formylhydrolase (EC 3.7.1.9), encoded by Photobacterium_phosphoreum_MAG_03__testmultiplegenomes.RAST.CDS.1479.
- H2O + 5-Oxo-4,5-dihydrofuran-2-acetate → H+ + 3-Oxoadipate in the cytosol. 4 carboxymethylbut 3 en 4 olide enol lactonohydrolase (EC 3.1.1.24), encoded by Photobacterium_phosphoreum_MAG_03__testmultiplegenomes.RAST.CDS.2643.
Subsystem: Benzoate degradation

- NADP+ + hg ⇌ H+ + NADPH + Mercury charged 2 in the cytosol. Hg NADP plus oxidoreductase (EC 1.16.1.1), encoded by Photobacterium_phosphoreum_MAG_03__testmultiplegenomes.RAST.CDS.4298.
Subsystem: phenylmercury acetate degradation

- H2O + 4-nitrophenyl phosphate(2-) → Phosphate + 4-Nitrophenol in the cytosol. 4 Nitrophenyl phosphate phosphohydrolase (EC 3.1.3.1, 3.1.3.2, 3.1.3.41), encoded by Photobacterium_phosphoreum_MAG_03__testmultiplegenomes.RAST.CDS.2469 or Photobacterium_phosphoreum_MAG_03__testmultiplegenomes.RAST.CDS.2680.
Subsystem: Aminobenzoate degradation

- H2O + Isochorismate → Pyruvate + 2,3-Dihydro-2,3-dihydroxybenzoate in the cytosol. Isochorismate pyruvate hydrolase (EC 3.3.2.1), encoded by Photobacterium_phosphoreum_MAG_03__testmultiplegenomes.RAST.CDS.4276 or Photobacterium_phosphoreum_MAG_03__testmultiplegenomes.RAST.CDS.4247.
Subsystem: Biosynthesis of siderophore group nonribosomal peptides

- ATP + H2O + Selenide → 2 H+ + Phosphate + AMP + Selenophosphate in the cytosol. ATP selenide water phosphotransferase (EC 2.7.9.3), encoded by Photobacterium_phosphoreum_MAG_03__testmultiplegenomes.RAST.CDS.4081.
Subsystem: Selenocompound metabolism

- L-Glutamate + L-3-Cyanoalanine ⇌ H2O + Gamma-Glutamyl-beta-cyanoalanine in the cytosol. 5 Glutamyl peptide amino acid 5 glutamyltransferase (EC 2.3.2.2), encoded by Photobacterium_phosphoreum_MAG_03__testmultiplegenomes.RAST.CDS.1251 or Photobacterium_phosphoreum_MAG_03__testmultiplegenomes.RAST.CDS.652.
Subsystem: Cyanoamino acid metabolism

- NAD+ + 2-Deoxy-D-gluconate ⇌ H+ + NADH + 3-Dehydro-2-deoxy-D-gluconate in the cytosol. R04049 (EC 1.1.1.125), encoded by Photobacterium_phosphoreum_MAG_03__testmultiplegenomes.RAST.CDS.1091.
Subsystem: 2-deoxy-D-glucose 6-phosphate degradation

- 2 Amino 3 carboxymuconate semialdehyde → H2O + Quinolinate in the cytosol. R04293, encoded by unknown gene.
Subsystem: Tryptophan metabolism

- 5cm2hmu ⇌ 5c2o3ed in the cytosol. 5 Carboxymethyl 2 hydroxymuconate delta2 delta4 2 oxo delta3 isomerase (EC 5.3.3.10), encoded by Photobacterium_phosphoreum_MAG_03__testmultiplegenomes.RAST.CDS.4277.
Subsystem: Tyrosine metabolism

- Isopentenyl diphosphate + Farnesyl diphosphate → H+ + Diphosphate + Trans,trans,cis-Geranylgeranyl diphosphate in the cytosol. Farnesyl diphosphate Isopentenyl diphosphate farnesyl cistransferase (EC 2.5.1.-), encoded by Photobacterium_phosphoreum_MAG_03__testmultiplegenomes.RAST.CDS.1186.
Subsystem: rubber biosynthesis

- ATP + Formate + N1-(5-Phospho-D-ribosyl)glycinamide → H+ + ADP + Phosphate + N2-Formyl-N1-(5-phospho-D-ribosyl)glycinamide in the cytosol. glycinamide ribonucleotide transformylase (EC 2.1.2.-), encoded by Photobacterium_phosphoreum_MAG_03__testmultiplegenomes.RAST.CDS.1448.
Subsystem: superpathway of purine nucleotides de novo biosynthesis II

- NADP+ + Hydroxymethylglutathione ⇌ H+ + NADPH + S-Formylglutathione in the cytosol. S hydroxymethylglutathione NADP plus oxidoreductase (EC 1.1.1.284), encoded by Photobacterium_phosphoreum_MAG_03__testmultiplegenomes.RAST.CDS.2254 or Photobacterium_phosphoreum_MAG_03__testmultiplegenomes.RAST.CDS.3879 or Photobacterium_phosphoreum_MAG_03__testmultiplegenomes.RAST.CDS.596 or Photobacterium_phosphoreum_MAG_03__testmultiplegenomes.RAST.CDS.3162 or Photobacterium_phosphoreum_MAG_03__testmultiplegenomes.RAST.CDS.4194.
Subsystem: formaldehyde oxidation II (glutathione-dependent)

- S-Adenosyl-L-methionine + Uroporphyrinogen III ⇌ H+ + S-Adenosyl-L-homocysteine + pre1 in the cytosol. S adenosyl L methionine uroporphyrinogen III C methyltransferase (EC 2.1.1.107), encoded by Photobacterium_phosphoreum_MAG_03__testmultiplegenomes.RAST.CDS.2300 or Photobacterium_phosphoreum_MAG_03__testmultiplegenomes.RAST.CDS.3368 or Photobacterium_phosphoreum_MAG_03__testmultiplegenomes.RAST.CDS.4223.
- S-Adenosyl-L-methionine + pre1 ⇌ S-Adenosyl-L-homocysteine + Dihydrosirohydrochlorin in the cytosol. S adenosyl L methionine precorrin 1 C methyltransferase (EC 2.1.1.107), encoded by Photobacterium_phosphoreum_MAG_03__testmultiplegenomes.RAST.CDS.2300 or Photobacterium_phosphoreum_MAG_03__testmultiplegenomes.RAST.CDS.3368 or Photobacterium_phosphoreum_MAG_03__testmultiplegenomes.RAST.CDS.4223.
Subsystem: adenosylcobalamin biosynthesis II (aerobic)

- Isopentenyl diphosphate + Geranylgeranyl diphosphate → H+ + Diphosphate + All trans Pentaprenyl diphosphate in the cytosol. geranylgeranyl diphosphate isopentenyl diphosphate transtransferase (EC 2.5.1.81), encoded by Photobacterium_phosphoreum_MAG_03__testmultiplegenomes.RAST.CDS.3972.
Subsystem: ophiobolin F biosynthesis

- D-Glucose [extracellular space] + H+ [extracellular space] → H+ [cytosol] + D-Glucose [cytosol]. D glucose transport in via proton symport, encoded by Photobacterium_phosphoreum_MAG_03__testmultiplegenomes.RAST.CDS.938.
Subsystem: 1,3-propanediol biosynthesis (engineered)

- Glycerol [cytosol] ⇌ Glycerol [extracellular space]. RXN0 1683cemaizeexpGLYCEROL, encoded by Photobacterium_phosphoreum_MAG_03__testmultiplegenomes.RAST.CDS.4845 or Photobacterium_phosphoreum_MAG_03__testmultiplegenomes.RAST.CDS.3500.
Subsystem: glycerol degradation I

- ATP + CoA + Tetradecanoate (n-C14:0) → H+ + Diphosphate + AMP + Tetradecanoyl-CoA (n-C14:0CoA) in the cytosol. acyl coenzyme A ligase (EC 6.2.1.3), encoded by Photobacterium_phosphoreum_MAG_03__testmultiplegenomes.RAST.CDS.912 or Photobacterium_phosphoreum_MAG_03__testmultiplegenomes.RAST.CDS.3943 or Photobacterium_phosphoreum_MAG_03__testmultiplegenomes.RAST.CDS.3439.
- ATP + CoA + Octadecanoate (n-C18:0) → H+ + Diphosphate + AMP + Stearoyl-CoA (n-C18:0CoA) in the cytosol. acyl coenzyme A ligase (EC 6.2.1.3), encoded by Photobacterium_phosphoreum_MAG_03__testmultiplegenomes.RAST.CDS.3439 or Photobacterium_phosphoreum_MAG_03__testmultiplegenomes.RAST.CDS.3943 or Photobacterium_phosphoreum_MAG_03__testmultiplegenomes.RAST.CDS.912.
Subsystem: long-chain fatty acid activation

- S-Ribosyl-L-homocysteine → 4,5-dihydroxy-2,3-pentanedione + L-Homocysteine in the cytosol. S ribosylhomocysteine lyase (EC 4.4.1.21), encoded by Photobacterium_phosphoreum_MAG_03__testmultiplegenomes.RAST.CDS.1598.
Subsystem: S-adenosyl-L-methionine cycle I

- ATP + Lipoate → Diphosphate + Lipoyl-AMP(1-) in the cytosol. ATP lipoate adenylyltransferase (EC 2.7.7.63), encoded by Photobacterium_phosphoreum_MAG_03__testmultiplegenomes.RAST.CDS.4323.
- ATP + Lipoate → Diphosphate + Lipoyl-AMP(1-) in the cytosol. ATP lipoate adenylyltransferase (EC 2.7.7.63), encoded by Photobacterium_phosphoreum_MAG_03__testmultiplegenomes.RAST.CDS.4323.
Subsystem: Lipoic acid metabolism

- ATP + ACP + Decanoate (n-C10:0) → H+ + Diphosphate + AMP + Decanoyl-ACP (n-C10:0ACP) in the cytosol. acyl acyl carrier protein synthetase n C10 0 (EC 6.2.1.20), encoded by (Photobacterium_phosphoreum_MAG_03__testmultiplegenomes.RAST.CDS.3100 or Photobacterium_phosphoreum_MAG_03__testmultiplegenomes.RAST.CDS.2877) or (Photobacterium_phosphoreum_MAG_03__testmultiplegenomes.RAST.CDS.2075 or Photobacterium_phosphoreum_MAG_03__testmultiplegenomes.RAST.CDS.4746 or Photobacterium_phosphoreum_MAG_03__testmultiplegenomes.RAST.CDS.4745).
Subsystem: 9-decynoate biosynthesis

- UDP-N-acetyl-D-glucosamine + Undecaprenyl phosphate ⇌ UMP + Undecaprenyl diphospho N-acetyl-glucosamine in the cytosol. UDP N acetyl D glucosamine undecaprenyl phosphate N acetyl D glucosamine phosphotransferase (EC 2.7.8.33), encoded by Photobacterium_phosphoreum_MAG_03__testmultiplegenomes.RAST.CDS.2325 or Photobacterium_phosphoreum_MAG_03__testmultiplegenomes.RAST.CDS.3256.
Subsystem: enterobacterial common antigen biosynthesis

- ADP [cytosol] + Phosphate [cytosol] + 4 H+ [extracellular space] ⇌ ATP [cytosol] + H2O [cytosol] + 3 H+ [cytosol]. F1 ATPase (EC 3.6.3.14, 7.1.2.2), encoded by (Photobacterium_phosphoreum_MAG_03__testmultiplegenomes.RAST.CDS.1899 or Photobacterium_phosphoreum_MAG_03__testmultiplegenomes.RAST.CDS.4733) or (Photobacterium_phosphoreum_MAG_03__testmultiplegenomes.RAST.CDS.1898 or Photobacterium_phosphoreum_MAG_03__testmultiplegenomes.RAST.CDS.4734) or ((Photobacterium_phosphoreum_MAG_03__testmultiplegenomes.RAST.CDS.4729 or Photobacterium_phosphoreum_MAG_03__testmultiplegenomes.RAST.CDS.1903) and (Photobacterium_phosphoreum_MAG_03__testmultiplegenomes.RAST.CDS.4732 or Photobacterium_phosphoreum_MAG_03__testmultiplegenomes.RAST.CDS.1900) and (Photobacterium_phosphoreum_MAG_03__testmultiplegenomes.RAST.CDS.4730 or Photobacterium_phosphoreum_MAG_03__testmultiplegenomes.RAST.CDS.1902) and (Photobacterium_phosphoreum_MAG_03__testmultiplegenomes.RAST.CDS.1896 or Photobacterium_phosphoreum_MAG_03__testmultiplegenomes.RAST.CDS.4736) and (Photobacterium_phosphoreum_MAG_03__testmultiplegenomes.RAST.CDS.4728 or Photobacterium_phosphoreum_MAG_03__testmultiplegenomes.RAST.CDS.1904) and (Photobacterium_phosphoreum_MAG_03__testmultiplegenomes.RAST.CDS.4731 or Photobacterium_phosphoreum_MAG_03__testmultiplegenomes.RAST.CDS.1901)) or (Photobacterium_phosphoreum_MAG_03__testmultiplegenomes.RAST.CDS.4735 or Photobacterium_phosphoreum_MAG_03__testmultiplegenomes.RAST.CDS.1897).
Subsystem: ATP biosynthesis

- dhor_S + Ubiquinone-8 → Orotate + Ubiquinol-8 in the cytosol. S dihydroorotate quinone oxidoreductase (EC 1.3.3.1, 1.3.5.2), encoded by Photobacterium_phosphoreum_MAG_03__testmultiplegenomes.RAST.CDS.831.
Subsystem: superpathway of histidine, purine, and pyrimidine biosynthesis

- H2O + Dodecanoyl-CoA (n-C12:0CoA) → H+ + CoA + Dodecanoate (n-C12:0) in the cytosol. lauroyl CoA hydrolase (EC 3.1.2.2), encoded by Photobacterium_phosphoreum_MAG_03__testmultiplegenomes.RAST.CDS.3343.
Subsystem: sporopollenin precursors biosynthesis

- H2O + Stearoyl-CoA (n-C18:0CoA) → H+ + CoA + Octadecanoate (n-C18:0) in the cytosol. Stearoyl CoA hydrolase (EC 3.1.2.2), encoded by Photobacterium_phosphoreum_MAG_03__testmultiplegenomes.RAST.CDS.3343.
Subsystem: Biosynthesis of unsaturated fatty acids

- H+ + Formate → CO2 + Hydrogen in the cytosol. FHLMULTI RXNc, encoded by Photobacterium_phosphoreum_MAG_03__testmultiplegenomes.RAST.CDS.4035 or Photobacterium_phosphoreum_MAG_03__testmultiplegenomes.RAST.CDS.4033 or Photobacterium_phosphoreum_MAG_03__testmultiplegenomes.RAST.CDS.4034 or Photobacterium_phosphoreum_MAG_03__testmultiplegenomes.RAST.CDS.4032.
Subsystem: mixed acid fermentation

- Glycerol 3-phosphate + Ubiquinone-8 → Dihydroxyacetone phosphate + Ubiquinol-8 in the cytosol. sn glycerol 3 phosphate ubiquinone 8 oxidoreductase (EC 1.1.5.3, 1.1.99.5), encoded by (Photobacterium_phosphoreum_MAG_03__testmultiplegenomes.RAST.CDS.602 or Photobacterium_phosphoreum_MAG_03__testmultiplegenomes.RAST.CDS.4926) or Photobacterium_phosphoreum_MAG_03__testmultiplegenomes.RAST.CDS.4962 or (Photobacterium_phosphoreum_MAG_03__testmultiplegenomes.RAST.CDS.4960 and Photobacterium_phosphoreum_MAG_03__testmultiplegenomes.RAST.CDS.4961).
- Glycerol 3-phosphate + 2-Demethylmenaquinone 8 → Dihydroxyacetone phosphate + 2-Demethylmenaquinol 8 in the cytosol. anaerobic glycerol 3 phosphate dehydrogenase (EC 1.1.5.3, 1.1.99.5), encoded by (Photobacterium_phosphoreum_MAG_03__testmultiplegenomes.RAST.CDS.602 or Photobacterium_phosphoreum_MAG_03__testmultiplegenomes.RAST.CDS.4926) or (Photobacterium_phosphoreum_MAG_03__testmultiplegenomes.RAST.CDS.4960 and Photobacterium_phosphoreum_MAG_03__testmultiplegenomes.RAST.CDS.4961).
Subsystem: glycerol-3-phosphate to cytochrome bo oxidase electron transfer

- 3 H+ + ADP-L-glycero-D-manno-heptose + KDO(2)-lipid (A) → ADP + Heptosyl-kdo2-lipidA in the cytosol. RXN0 5118c (EC 2.4.-.-), encoded by unknown gene.
- ADP-L-glycero-D-manno-heptose + Heptosyl-kdo2-lipidA ⇌ ADP + Heptosyl-heptosyl-kdo2-lipidA in the cytosol. RXN0 5061c (EC 2.-.-.-), encoded by Photobacterium_phosphoreum_MAG_03__testmultiplegenomes.RAST.CDS.4875 or Photobacterium_phosphoreum_MAG_03__testmultiplegenomes.RAST.CDS.4878 or Photobacterium_phosphoreum_MAG_03__testmultiplegenomes.RAST.CDS.4187.
Subsystem: Lipid A-core biosynthesis (E. coli K-12)

- D-Lactate + Ubiquinone-8 → Pyruvate + Ubiquinol-8 in the cytosol. DLACTDEHYDROGFAD RXNcmetaexpCPD 9956 (EC 1.1.-.-, 1.1.2.4, 1.1.5.-), encoded by Photobacterium_phosphoreum_MAG_03__testmultiplegenomes.RAST.CDS.2054.
Subsystem: superpathway of methylglyoxal degradation

- H+ + NADH + Ubiquinone-8 → NAD+ + Ubiquinol-8 in the cytosol. dihydronicotinamide adenine dinucleotide coenzyme Q reductase (EC 1.6.5.2, 1.6.5.3, 1.6.5.9), encoded by (Photobacterium_phosphoreum_MAG_03__testmultiplegenomes.RAST.CDS.4198 or Photobacterium_phosphoreum_MAG_03__testmultiplegenomes.RAST.CDS.3613 or Photobacterium_phosphoreum_MAG_03__testmultiplegenomes.RAST.CDS.2096 or Photobacterium_phosphoreum_MAG_03__testmultiplegenomes.RAST.CDS.2199) or Photobacterium_phosphoreum_MAG_03__testmultiplegenomes.RAST.CDS.2721.
- Succinate + Ubiquinone-8 → Fumarate + Ubiquinol-8 in the cytosol. fumarate reductase complex ie FRD involved in anaerobic respiration repressed in aerobic respiration (EC 1.3.5.1, 1.3.99.1), encoded by Photobacterium_phosphoreum_MAG_03__testmultiplegenomes.RAST.CDS.1849 or (Photobacterium_phosphoreum_MAG_03__testmultiplegenomes.RAST.CDS.1847 and Photobacterium_phosphoreum_MAG_03__testmultiplegenomes.RAST.CDS.3413 and Photobacterium_phosphoreum_MAG_03__testmultiplegenomes.RAST.CDS.3414 and Photobacterium_phosphoreum_MAG_03__testmultiplegenomes.RAST.CDS.1846) or Photobacterium_phosphoreum_MAG_03__testmultiplegenomes.RAST.CDS.3416 or (Photobacterium_phosphoreum_MAG_03__testmultiplegenomes.RAST.CDS.722 or Photobacterium_phosphoreum_MAG_03__testmultiplegenomes.RAST.CDS.3415) or Photobacterium_phosphoreum_MAG_03__testmultiplegenomes.RAST.CDS.1848.
Subsystem: aerobic respiration I (cytochrome c)

- Acetyl-CoA + Spermidine → H+ + CoA + N1-Acetylspermidine in the cytosol. SPERMACTRAN RXNc (EC 2.3.1.57), encoded by Photobacterium_phosphoreum_MAG_03__testmultiplegenomes.RAST.CDS.1533.
Subsystem: spermine and spermidine degradation I

- ATP [cytosol] + H2O [cytosol] + Tungstate [extracellular space] → H+ [cytosol] + ADP [cytosol] + Phosphate [cytosol] + Tungstate [cytosol]. tungstate transport via ABC system periplasm (EC 7.3.2.g), encoded by Photobacterium_phosphoreum_MAG_03__testmultiplegenomes.RAST.CDS.3787 or Photobacterium_phosphoreum_MAG_03__testmultiplegenomes.RAST.CDS.3786 or Photobacterium_phosphoreum_MAG_03__testmultiplegenomes.RAST.CDS.3785.
Subsystem: bis(tungstenpterin) cofactor biosynthesis

- Glycerol 3-phosphate + Stearoyl-CoA (n-C18:0CoA) → CoA + 1-octadecanoyl-sn-glycerol 3-phosphate in the cytosol. acyl CoA sn glycerol 3 phosphate 1 O acyltransferase (EC 2.3.1.15), encoded by Photobacterium_phosphoreum_MAG_03__testmultiplegenomes.RAST.CDS.4922.
Subsystem: superpathway of phospholipid biosynthesis I (bacteria)

- NAD+ + 6-Phospho-D-gluconate → CO2 + NADH + D-Ribulose 5-phosphate in the cytosol. RXN 3341c (EC 1.1.1.343, 1.1.1.44), encoded by Photobacterium_phosphoreum_MAG_03__testmultiplegenomes.RAST.CDS.3868.
Subsystem: heterolactic fermentation

- H2O + H+ + 5-Methylthioadenosine → Ammonium + 5'-Deoxy-5'-methylthioinosine in the cytosol. S methyl 5 thioadenosine amidohydrolase (EC 3.5.4.31), encoded by Photobacterium_phosphoreum_MAG_03__testmultiplegenomes.RAST.CDS.1701 or Photobacterium_phosphoreum_MAG_03__testmultiplegenomes.RAST.CDS.2566.
Subsystem: S-methyl-5'-thioadenosine degradation III

- H2O + H+ + (4-amino-2-methylpyrimidin-5-yl)methanaminium ⇌ Ammonium + 4-Amino-5-hydroxymethyl-2-methylpyrimidine in the cytosol. 4 amino 5 aminomethyl 2 methylpyrimidine aminohydrolase (EC 3.5.99.2), encoded by Photobacterium_phosphoreum_MAG_03__testmultiplegenomes.RAST.CDS.3063.
Subsystem: base-degraded thiamine salvage

- 2 H+ + 2-Methyl-4-amino-5-hydroxymethylpyrimidine diphosphate + 2-[(2R,5Z)-2-Carboxy-4-methylthiazol-5(2H)-ylidene]ethyl phosphate → Diphosphate + CO2 + Thiamin monophosphate in the cytosol. thiamin phosphate synthase (EC 2.5.1.3), encoded by Photobacterium_phosphoreum_MAG_03__testmultiplegenomes.RAST.CDS.3061 or Photobacterium_phosphoreum_MAG_03__testmultiplegenomes.RAST.CDS.1213.
Subsystem: thiamine diphosphate biosynthesis I (E. coli)

- Octanoyl-ACP (n-C8:0ACP) + Gcv-H ⇌ H+ + ACP + N(6)-octanoyl-L-lysine residue in the cytosol. octanoyl GcvH transferase (EC 2.3.1.181), encoded by Photobacterium_phosphoreum_MAG_03__testmultiplegenomes.RAST.CDS.4420.
Subsystem: lipoate biosynthesis and incorporation III (Bacillus)

- Hydrogen peroxide + 6-Amino-2-oxohexanoate → H2O + CO2 + 5-Aminopentanoate in the cytosol. RXN 8243c, encoded by unknown gene.
Subsystem: L-lysine degradation VII

- Diphosphate + Adenylated-ThiS-Proteins → ATP + C-terminal Gly-Gly residue in the cytosol. ATP ThiS adenylyltransferase (EC 2.7.7.73, 2.7.7.M15), encoded by Photobacterium_phosphoreum_MAG_03__testmultiplegenomes.RAST.CDS.1214.
- 2 H2O + H+ + 2-[(2R,5Z)-2-Carboxy-4-methylthiazol-5(2H)-ylidene]ethyl phosphate + C-terminal Gly-Gly residue → 1-deoxy-D-xylulose 5-phosphate + imogly + C-terminal Gly-NH-CH(2)-C(O)SH residue in the cytosol. thiazole synthase (EC 2.8.1.10), encoded by Photobacterium_phosphoreum_MAG_03__testmultiplegenomes.RAST.CDS.1216.
Subsystem: thiazole biosynthesis II (aerobic bacteria)

- GTP + Mo-molybdopterin ⇌ Diphosphate + MGD in the cytosol. MobA (EC 2.7.7.77), encoded by Photobacterium_phosphoreum_MAG_03__testmultiplegenomes.RAST.CDS.3788.
Subsystem: guanylyl molybdenum cofactor biosynthesis

- L-Lysine + 8-Amino-7-oxononanoate ⇌ 7,8-Diaminononanoate + L 2 Aminoadipate 6 semialdehyde in the cytosol. L lysine 8 amino 7 oxononanoate aminotransferase (EC 2.6.1.105), encoded by Photobacterium_phosphoreum_MAG_03__testmultiplegenomes.RAST.CDS.3673.
Subsystem: biotin biosynthesis II

- H+ + M02488 + Mo-molybdopterin ⇌ H2O + bis(molybdenum cofactor) in the cytosol. R_rxn41683, encoded by Photobacterium_phosphoreum_MAG_03__testmultiplegenomes.RAST.CDS.3788.
- 2 GTP + bis(molybdenum cofactor) ⇌ 2 Diphosphate + bis(guanylyl molybdopterin) cofactor in the cytosol. R_rxn44539 (EC 2.7.7.77), encoded by Photobacterium_phosphoreum_MAG_03__testmultiplegenomes.RAST.CDS.3788.
Subsystem: bis(guanylyl molybdenum cofactor) biosynthesis

- NADPH + S-Adenosyl-L-methionine + L-Tyrosine ⇌ NADP+ + L-Methionine + 5'-Deoxyadenosine + imogly + P-Cresol in the cytosol. R_rxn42709 (EC 4.1.99.19), encoded by Photobacterium_phosphoreum_MAG_03__testmultiplegenomes.RAST.CDS.1217.
Subsystem: thiazole biosynthesis I (facultative anaerobic bacteria)

- H2O + 1-hydroxy-2-methyl-2-(E)-butenyl 4-diphosphate + Oxidized-flavodoxins ⇌ 2 H+ + 2-C-methyl-D-erythritol 2,4-cyclodiphosphate + Reduced-flavodoxins in the cytosol. R_rxn43581 (EC 1.17.7.3), encoded by Photobacterium_phosphoreum_MAG_03__testmultiplegenomes.RAST.CDS.2242.
Subsystem: methylerythritol phosphate pathway I

- H2O + 2 Oxidized ferredoxin + Formyl-methanofurans ⇌ H+ + CO2 + 2 Reduced ferredoxin + Methanofurans in the cytosol. R_rxn46184 (EC 1.2.7.12), encoded by Photobacterium_phosphoreum_MAG_03__testmultiplegenomes.RAST.CDS.4951 or Photobacterium_phosphoreum_MAG_03__testmultiplegenomes.RAST.CDS.2211.
Subsystem: methanogenesis from H2 and CO2

- Reduced FMN + DMAP ⇌ Phosphate + 3,3,4,5-tetramethyl-7-[(2S,3S,4R)-2,3,4-trihydroxy-5-(phosphonatooxy)pentyl]-2,3-dihydro-1H,7H-naphtho[1,8-fg]pteridine-9,11(8H,10H)-dione in the cytosol. R_rxn46694 (EC 2.5.1.129), encoded by Photobacterium_phosphoreum_MAG_03__testmultiplegenomes.RAST.CDS.3976.
Subsystem: prenylated FMNH2 biosynthesis